Biotin metabolism in unclassified Alistipes (metagenomic species pangenome msp_0764)
Subsystem of Gut microbiome atlas model msp_0764, a genome-scale metabolic model of unclassified Alistipes (metagenomic species pangenome msp_0764). It holds 4 reactions.
The model file names no subsystems; reactions are grouped by the subsystem or pathway that their identifiers have in BiGG, VMH, KEGG or MetaCyc, so a group may be only a fragment of its pathway.

reaction | equation | compartment | EC | gene rule | PMID
Biotin:CoA ligase (AMP-forming) | PPi + Biotinyl-5-AMP → ATP + H+ + BIOT | cytosol | 6.2.1.11, 6.3.4.9, 6.3.4.10, 6.3.4.11, 6.3.4.15 | - | -
6-Carboxyhexanoyl-CoA:L-alanine C-carboxyhexanoyltransferase | L-Alanine + H+ + Pimeloyl-CoA → CoA + CO2 + 8-Amino-7-oxononanoate | cytosol | 2.3.1.47 | - | -
S-Adenosyl-L-methionine:8-amino-7-oxononanoate aminotransferase | 7-8-Diaminononanoate + S-Adenosyl-4-methylthio-2-oxobutanoate → S-Adenosyl-L-methionine + 8-Amino-7-oxononanoate | cytosol | 2.6.1.62 | - | -
Biotinyl-5'-AMP:apo-[carboxylase] ligase (AMP-forming) | Biotinyl-5-AMP + Apo-[carboxylase] → AMP + Holo-[carboxylase] | cytosol | 6.3.4.9, 6.3.4.10, 6.3.4.11, 6.3.4.15 | - | -